Coenzyme A biosynthesis in Duganella vulcania

Class: Cofactor biosynthesis. Proteins placed by automatic annotation (unreviewed entries).

Sub-pathway: CoA from (R)-pantothenate
Step 1 of 5: pantothenate kinase (EC 2.7.1.33). Genes: coaX (GTP81_00305, A0A845HC22)
  (R)-pantothenate + ATP = (R)-4'-phosphopantothenate + ADP + H(+) [RHEA:16373]
Step 3 of 5: phosphopantothenoylcysteine decarboxylase (EC 4.1.1.36); phosphopantothenate--cysteine ligase (CTP) (EC 6.3.2.5). Genes: coaBC (GTP81_07920, A0A845HJ81)
  N-[(R)-4-phosphopantothenoyl]-L-cysteine + H(+) = (R)-4'-phosphopantetheine + CO2 [RHEA:16793]
  (R)-4'-phosphopantothenate + L-cysteine + CTP = N-[(R)-4-phosphopantothenoyl]-L-cysteine + CMP + diphosphate + H(+) [RHEA:19397]
Step 4 of 5: pantetheine-phosphate adenylyltransferase (EC 2.7.7.3). Genes: coaD (GTP81_03160, A0A845HFM7), coaD (GTP81_11455, A0A845HIR0)
  (R)-4'-phosphopantetheine + ATP + H(+) = 3'-dephospho-CoA + diphosphate [RHEA:19801]
Step 5 of 5: dephospho-CoA kinase (EC 2.7.1.24). Genes: coaE (GTP81_05130, A0A845HHJ2)
  3'-dephospho-CoA + ATP = ADP + CoA + H(+) [RHEA:18245]
